MapMan bin: Protein biosynthesis > ribosome biogenesis > small ribosomal subunit (SSU) > SSU proteome > component RPS21
Species: Panicum hallii
Database: MapMan bin assignment (PLAZA 5.0)
Identifier: 17.1.3.1.23
Parent bin: Protein biosynthesis > ribosome biogenesis > small ribosomal subunit (SSU) > SSU proteome

Genes assigned to this bin (2):
- Pahal.2G483500
- Pahal.9G469500
